One subsystem of AGORA2 Collinsella aerofaciens ERR2230102, a genome-scale metabolic model of Collinsella aerofaciens ERR2230102, version 2.01: 9 reactions and 11 genes.

1. 6-phospho-beta-galactosidase, EC 3.2.1.85
   H2O + Lactose 6-phosphate ⇌ 6-Phospho-D-galactose + D-glucose  (cytosol)

2. 6-phospho-beta-galactosidase, EC 3.2.1.85
   H2O + Lactose 6-phosphate ⇌ 6-Phospho-D-galactose + beta D-glucose  (cytosol)
   Genes: ERR2230102.contigs.RAST.CDS.1698 or ERR2230102.contigs.RAST.CDS.1704 or ERR2230102.contigs.RAST.CDS.1700

3. galactose-6-phosphate isomerase, EC 5.3.1.26
   6-Phospho-D-galactose ⇌ D-Tagatose 6-phosphate  (cytosol)
   Genes: ERR2230102.contigs.RAST.CDS.1693 or ERR2230102.contigs.RAST.CDS.1692

4. Galactokinase, EC 2.7.1.6
   ATP + D-Galactose → ADP + D-galactopyranose 1-phosphate + H+  (cytosol)
   Genes: ERR2230102.contigs.RAST.CDS.1688

5. Galactose-1-Phosphate Uridylyltransferase, EC 2.7.7.10, 2.7.7.64
   D-galactopyranose 1-phosphate + H+ + UTP ⇌ Diphosphate + UDP-D-galactose(2-)  (cytosol)
   Genes: ERR2230102.contigs.RAST.CDS.1689 or ERR2230102.contigs.RAST.CDS.338

6. UDPglucose 4-Epimerase, EC 5.1.3.2
   UDPglucose ⇌ UDP-D-galactose(2-)  (cytosol)
   Genes: ERR2230102.contigs.RAST.CDS.127

7. UDPglucose-Hexose-1-Phosphate Uridylyltransferase, EC 2.7.7.12
   D-galactopyranose 1-phosphate + UDPglucose ⇌ D-Glucose 1-phosphate + UDP-D-galactose(2-)  (cytosol)

8. UTP-Glucose-1-Phosphate Uridylyltransferase, EC 2.7.7.9
   D-Glucose 1-phosphate + H+ + UTP ⇌ Diphosphate + UDPglucose  (cytosol)
   Genes: ERR2230102.contigs.RAST.CDS.1815

9. Tagatose-bisphosphate aldolase, EC 4.1.2.40
   D-Tagatose 1,6-biphosphate ⇌ Dihydroxyacetone phosphate + Glyceraldehyde 3-phosphate  (cytosol)
   Genes: ERR2230102.contigs.RAST.CDS.1683

Subsystem: Galactose metabolism